DTDP-L-rhamnose biosynthesis in Mucilaginibacter ginsenosidivorax

Class: Carbohydrate biosynthesis. Proteins placed by automatic annotation (unreviewed entries).

Member: dTDP-4-dehydrorhamnose 3,5-epimerase (EC 5.1.3.13). Genes: rfbC (FSB76_19910, A0A5B8W3I0)
  dTDP-4-dehydro-6-deoxy-alpha-D-glucose = dTDP-4-dehydro-beta-L-rhamnose [RHEA:16969]
Member: dTDP-4-dehydrorhamnose reductase (EC 1.1.1.133). Genes: rfbD (FSB76_19915, A0A5B8W218)
  dTDP-beta-L-rhamnose + NADP(+) = dTDP-4-dehydro-beta-L-rhamnose + NADPH + H(+) [RHEA:21796]
